RASAL1
Organism: Homo sapiens
Evidence: text mining, prediction, high-throughput screens or automatic expansion of pathway diagrams; not curated as such by hand
Identifier: O95294
Protein name: RasGAP-activating-like protein 1

Text-mined or predicted regulation:
1. Transcription factors without a cited paper, each regulates transcription of RASAL1: ADNP, MBD3, ZNF92 [ReMap, DoRothEA confidence D]; CEBPA, CTCF, EGR1, ESR1, FOXA1, FOXP1, GATA3, MITF, STAT1, TFAP2C [PAZAR, DoRothEA confidence D]

Intercellular roles and location: intracellular, transmembrane